# Redox homeostasis > tocopherol biosynthesis > phytyl-phosphate kinase (VTE6)

Organism: Chlamydomonas reinhardtii
Source: MapMan bin assignment (PLAZA 5.0)

Genes assigned to this bin (1):
- CHLRE_06g294800v5 (uncharacterized protein)

Identifier: 10.6.8
Parent bin: Redox homeostasis > tocopherol biosynthesis
